Organism: Aeromicrobium choanae. Proteins placed by automatic annotation (unreviewed entries).

Member: pyridoxal 5'-phosphate synthase (glutamine hydrolyzing) (EC 4.3.3.6). Genes: pdxS (SAMN06295964_2972, A0A1T4Z7S1)
  aldehydo-D-ribose 5-phosphate + D-glyceraldehyde 3-phosphate + L-glutamine = pyridoxal 5'-phosphate + L-glutamate + phosphate + 3 H2O + H(+) [RHEA:31507]
Member: pyridoxal 5'-phosphate synthase (glutamine hydrolyzing) (EC 4.3.3.6); glutaminase (EC 3.5.1.2). Genes: pdxT (SAMN06295964_2981, A0A1T4Z7I2)
  aldehydo-D-ribose 5-phosphate + D-glyceraldehyde 3-phosphate + L-glutamine = pyridoxal 5'-phosphate + L-glutamate + phosphate + 3 H2O + H(+) [RHEA:31507]
  L-glutamine + H2O = L-glutamate + NH4(+) [RHEA:15889]

Pathway: pyridoxal 5'-phosphate biosynthesis (cofactor biosynthesis) in Aeromicrobium choanae.
